AGORA2 Actinomyces europaeus ACS 120 V Col10b: Transport, extracellular
Organism: Actinomyces europaeus ACS 120 V Col10b
121 reactions and 59 genes.

- meso-2,6-Diaminoheptanedioate [extracellular space] + H+ [extracellular space] <-> meso-2,6-Diaminoheptanedioate [cytosol] + H+ [cytosol]. meso-2,6-Diaminoheptanedioate transport via proton symport, reversible, no gene assigned.
- Acetaldehyde [extracellular space] <-> Acetaldehyde [cytosol]. Acetaldehyde Reversible Transport, no gene assigned.
- N-acetyl-D-glucosamine [extracellular space] + Phosphoenolpyruvate [cytosol] -> N-acetyl-D-glucosamine 6-phosphate(2-) [cytosol] + Pyruvate [cytosol]. N-Acetyl-D-glucosamine transport via PEP:Pyr PTS (EC 2.7.1.69), encoded by unknown genes and HMPREF9238_RS06420.
- Acetate [extracellular space] <-> Acetate [cytosol]. acetate transporter, no gene assigned.
- Adenosylcobalamin [extracellular space] + ATP [cytosol] + H2O [cytosol] -> Adenosylcobalamin [cytosol] + ADP [cytosol] + H+ [cytosol] + phosphate [cytosol]. Adenosylcobalamin transport via ABC system, encoded by unknown genes and HMPREF9238_RS04845.
- L-alanyl-L-aspartate [extracellular space] + ATP [cytosol] + H2O [cytosol] -> ADP [cytosol] + L-alanyl-L-aspartate [cytosol] + H+ [cytosol] + phosphate [cytosol]. L-alanyl-L-aspartate transport via ABC system, encoded by HMPREF9238_RS07555 or HMPREF9238_RS07550 or HMPREF9238_RS05740 or HMPREF9238_RS07560.
- L-alanyl-L-glutamine [extracellular space] + ATP [cytosol] + H2O [cytosol] -> ADP [cytosol] + L-alanyl-L-glutamine [cytosol] + H+ [cytosol] + phosphate [cytosol]. L-alanyl-L-glutamine transport via ABC system, encoded by HMPREF9238_RS07555 or HMPREF9238_RS07550 or HMPREF9238_RS05740 or HMPREF9238_RS07560.
- L-alanyl-L-glutamate [extracellular space] + ATP [cytosol] + H2O [cytosol] -> ADP [cytosol] + L-alanyl-L-glutamate [cytosol] + H+ [cytosol] + phosphate [cytosol]. L-alanyl-L-glutamate transport via ABC system, encoded by HMPREF9238_RS07555 or HMPREF9238_RS07550 or HMPREF9238_RS05740 or HMPREF9238_RS07560.
- L-alanylglycine [extracellular space] + ATP [cytosol] + H2O [cytosol] -> ADP [cytosol] + L-alanylglycine [cytosol] + H+ [cytosol] + phosphate [cytosol]. L-alanylglycine transport via ABC system, encoded by HMPREF9238_RS07555 or HMPREF9238_RS07550 or HMPREF9238_RS05740 or HMPREF9238_RS07560.
- L-alanyl-L-histidine [extracellular space] + ATP [cytosol] + H2O [cytosol] -> ADP [cytosol] + L-alanyl-L-histidine [cytosol] + H+ [cytosol] + phosphate [cytosol]. L-alanyl-L-histidine transport via ABC system, encoded by HMPREF9238_RS07555 or HMPREF9238_RS07550 or HMPREF9238_RS05740 or HMPREF9238_RS07560.
- L-alanyl-L-leucine [extracellular space] + ATP [cytosol] + H2O [cytosol] -> ADP [cytosol] + L-alanyl-L-leucine [cytosol] + H+ [cytosol] + phosphate [cytosol]. L-alanyl-L-leucine transport via ABC system, encoded by HMPREF9238_RS07555 or HMPREF9238_RS07550 or HMPREF9238_RS05740 or HMPREF9238_RS07560.
- L-alanyl-L-threonine [extracellular space] + ATP [cytosol] + H2O [cytosol] -> ADP [cytosol] + L-alanyl-L-threonine [cytosol] + H+ [cytosol] + phosphate [cytosol]. L-alanyl-L-threonine transport via ABC system, encoded by HMPREF9238_RS07555 or HMPREF9238_RS07550 or HMPREF9238_RS05740 or HMPREF9238_RS07560.
- L-alanine [extracellular space] + H+ [extracellular space] <-> L-alanine [cytosol] + H+ [cytosol]. L-Alanine Reversible Transport via Proton Symport, no gene assigned.
- Arbutin [extracellular space] + Phosphoenolpyruvate [cytosol] -> Arbutin 6-phosphate [cytosol] + Pyruvate [cytosol]. arbutin transport via PEP:Pyr PTS, encoded by unknown genes and HMPREF9238_RS06420 and unknown genes.
- L-asparagine [extracellular space] + H+ [extracellular space] <-> L-asparagine [cytosol] + H+ [cytosol]. L-asparagine reversible transport via proton symport, no gene assigned.
- calcium(2+) [extracellular space] + H+ [cytosol] -> calcium(2+) [cytosol] + H+ [extracellular space]. Calcium transport via proton antiport, irreversible, no gene assigned.
- ATP [cytosol] + Cob(I)alamin [extracellular space] + H2O [cytosol] -> ADP [cytosol] + Cob(I)alamin [cytosol] + H+ [cytosol] + phosphate [cytosol]. Cob(1)alamin transport via ABC system (EC 3.6.3.33), encoded by unknown genes and HMPREF9238_RS04845.
- ATP [cytosol] + Cob(II)alamin [extracellular space] + H2O [cytosol] -> ADP [cytosol] + Cob(II)alamin [cytosol] + H+ [cytosol] + phosphate [cytosol]. Cob(II)alamin transport via ABC system, encoded by unknown genes and HMPREF9238_RS04845.
- ATP [cytosol] + Cadmium [cytosol] + H2O [cytosol] -> ADP [cytosol] + Cadmium [extracellular space] + H+ [cytosol] + phosphate [cytosol]. cadmium transport out via ABC system (EC 3.6.3.3, 3.6.3.46), encoded by HMPREF9238_RS05115 or HMPREF9238_RS00770 or HMPREF9238_RS00665.
- Cadmium [cytosol] + H+ [extracellular space] + potassium [extracellular space] <-> Cadmium [extracellular space] + H+ [cytosol] + potassium [cytosol]. cadmium transport out via antiport, reversible, encoded by HMPREF9238_RS07880.
- potassium [extracellular space] <-> potassium [cytosol]. potassium transport via uniport reversible (facilitated diffusion), no gene assigned.
- H+ [extracellular space] + potassium [cytosol] -> H+ [cytosol] + potassium [extracellular space]. potassium proton antiporter irreversible, encoded by (HMPREF9238_RS04270 or HMPREF9238_RS06860) or (HMPREF9238_RS06865 or HMPREF9238_RS00655 or HMPREF9238_RS04275 or HMPREF9238_RS00650).
- H+ [extracellular space] + potassium [extracellular space] + Zinc [cytosol] <-> H+ [cytosol] + potassium [cytosol] + Zinc [extracellular space]. Zinc transport out via antiport, encoded by HMPREF9238_RS07880.
- ATP [cytosol] + H2O [cytosol] + Zinc [extracellular space] -> ADP [cytosol] + H+ [cytosol] + phosphate [cytosol] + Zinc [cytosol]. zinc transport via ABC system (EC 3.6.3.5), encoded by HMPREF9238_RS01855 and unknown gene and (HMPREF9238_RS01845 or HMPREF9238_RS07765).
- ATP [cytosol] + L-cysteinylglycine [extracellular space] + H2O [cytosol] -> ADP [cytosol] + L-cysteinylglycine [cytosol] + H+ [cytosol] + phosphate [cytosol]. L-cysteinylglycine transport via ABC system, encoded by HMPREF9238_RS07555 or HMPREF9238_RS07550 or HMPREF9238_RS05740 or HMPREF9238_RS07560.
- Choline [extracellular space] + H+ [extracellular space] <-> Choline [cytosol] + H+ [cytosol]. choline transport via proton symport, reversible, encoded by HMPREF9238_RS03170 or HMPREF9238_RS01990.
- CO2 [extracellular space] <-> CO2 [cytosol]. CO2 Transporter via Diffusion, no gene assigned.
- Co2+ [cytosol] <-> Co2+ [extracellular space]. cobalt transport in/out via permease (no H+), no gene assigned.
- Cytidine [extracellular space] + H+ [extracellular space] <-> Cytidine [cytosol] + H+ [cytosol]. Cytidine Transport in via Proton Symport, Reversible, no gene assigned.
- ATP [cytosol] + Gemcitabine [extracellular space] + H2O [cytosol] -> ADP [cytosol] + Gemcitabine [cytosol] + H+ [cytosol] + phosphate [cytosol]. Gemcitabine (2,2-difluorodeoxycytidine) Purine nucleoside ABC transporter, no gene assigned.
- 2,2-Difluorodeoxyuridine [cytosol] -> 2,2-Difluorodeoxyuridine [extracellular space]. 2,2-Difluorodeoxyuridine export, no gene assigned.
- ATP [cytosol] + 2-deoxy-D-ribose [extracellular space] + H2O [cytosol] -> ADP [cytosol] + 2-deoxy-D-ribose [cytosol] + H+ [cytosol] + phosphate [cytosol]. Deoxyribose transport via ABC system, encoded by unknown genes and HMPREF9238_RS03425.
- H+ [extracellular space] + D-lactate [extracellular space] <-> H+ [cytosol] + D-lactate [cytosol]. D-Lactate Transport via Proton Symport, no gene assigned.
- Ethanol [extracellular space] + H+ [extracellular space] <-> Ethanol [cytosol] + H+ [cytosol]. ethanol reversible transport via proton symport, no gene assigned.
- ATP [cytosol] + Fe2+ [extracellular space] + H2O [cytosol] -> ADP [cytosol] + Fe2+ [cytosol] + H+ [cytosol] + phosphate [cytosol]. iron (II) transport via ABC system, encoded by HMPREF9238_RS04400.
- ATP [cytosol] + Fe3+ [extracellular space] + H2O [cytosol] -> ADP [cytosol] + Fe3+ [cytosol] + H+ [cytosol] + phosphate [cytosol]. iron (III) transport via ABC system (EC 3.6.3.30), no gene assigned.
- ATP [cytosol] + Ferrichrome [extracellular space] + H2O [cytosol] -> ADP [cytosol] + Ferrichrome [cytosol] + H+ [cytosol] + phosphate [cytosol]. Ferrichrome transport via ABC module, encoded by unknown gene and HMPREF9238_RS04200 and unknown gene.
- Folate [extracellular space] + H+ [extracellular space] <-> Folate [cytosol] + H+ [cytosol]. Folate Transport via Proton Symport, no gene assigned.
- Formate [extracellular space] <-> Formate [cytosol]. formate transport via diffusion, no gene assigned.
- D-Fructose [extracellular space] + Phosphoenolpyruvate [cytosol] -> D-Fructose 1-phosphate [cytosol] + Pyruvate [cytosol]. D-fructose transport via PEP:Pyr PTS, encoded by unknown genes and HMPREF9238_RS06420 and unknown genes.
- Fumarate [extracellular space] + H+ [extracellular space] -> Fumarate [cytosol] + H+ [cytosol]. fumarate irreversible transport via symport, no gene assigned.
- galactitol [extracellular space] + Phosphoenolpyruvate [cytosol] -> Galactitol 1-phosphate [cytosol] + Pyruvate [cytosol]. Galactitol transport via PEP:Pyr PTS, encoded by unknown genes and HMPREF9238_RS06420.
- ATP [cytosol] + D-Galactose [extracellular space] + H2O [cytosol] -> ADP [cytosol] + D-Galactose [cytosol] + H+ [cytosol] + phosphate [cytosol]. D-galactose transport via ABC system (EC 3.6.3.17), no gene assigned.
- D-Galactose [extracellular space] <-> D-Galactose [cytosol]. Galactose Transport (Uniport), no gene assigned.
- D-Glucosamine [extracellular space] + Phosphoenolpyruvate [cytosol] -> D-Glucosamine 6-phosphate [cytosol] + Pyruvate [cytosol]. D-glucosamine transport via PEP:Pyr PTS, encoded by HMPREF9238_RS06420 and unknown gene.
- ATP [cytosol] + D-glucose [extracellular space] + H2O [cytosol] -> ADP [cytosol] + D-glucose [cytosol] + H+ [cytosol] + phosphate [cytosol]. D-glucose transport via ABC system (EC 3.6.3.17), no gene assigned.
- D-glucose [extracellular space] + Phosphoenolpyruvate [cytosol] -> D-Glucose 6-phosphate [cytosol] + Pyruvate [cytosol]. D-glucose transport via PEP:Pyr PTS, encoded by unknown genes and HMPREF9238_RS06420.
- ATP [cytosol] + Glycyl-L-asparagine [extracellular space] + H2O [cytosol] -> ADP [cytosol] + Glycyl-L-asparagine [cytosol] + H+ [cytosol] + phosphate [cytosol]. Glycyl-L-asparagine transport via ABC system, encoded by HMPREF9238_RS07555 or HMPREF9238_RS07550 or HMPREF9238_RS05740 or HMPREF9238_RS07560.
- ATP [cytosol] + Glycyl-L-aspartate [extracellular space] + H2O [cytosol] -> ADP [cytosol] + Glycyl-L-aspartate [cytosol] + H+ [cytosol] + phosphate [cytosol]. Glycyl-L-aspartate transport via ABC system, encoded by HMPREF9238_RS07555 or HMPREF9238_RS07550 or HMPREF9238_RS05740 or HMPREF9238_RS07560.
- ATP [cytosol] + glycine betaine [extracellular space] + H2O [cytosol] -> ADP [cytosol] + glycine betaine [cytosol] + H+ [cytosol] + phosphate [cytosol]. Glycine betaine transport via ABC system, encoded by HMPREF9238_RS04510 or HMPREF9238_RS04495 or HMPREF9238_RS04500.
- Glycerol 3-phosphate [extracellular space] + H+ [extracellular space] -> Glycerol 3-phosphate [cytosol] + H+ [cytosol]. glycerol-3-phosphate transport in via proton symport irreversible, encoded by HMPREF9238_RS00745.
- ATP [cytosol] + Gly-Cys [extracellular space] + H2O [cytosol] -> ADP [cytosol] + Gly-Cys [cytosol] + H+ [cytosol] + phosphate [cytosol]. Gly-Cys ABC transporter, encoded by HMPREF9238_RS07555 or HMPREF9238_RS07550 or HMPREF9238_RS05740 or HMPREF9238_RS07560.
- ATP [cytosol] + Glycyl-L-glutamine [extracellular space] + H2O [cytosol] -> ADP [cytosol] + Glycyl-L-glutamine [cytosol] + H+ [cytosol] + phosphate [cytosol]. Glycyl-L-glutamine transport via ABC system, encoded by HMPREF9238_RS07555 or HMPREF9238_RS07550 or HMPREF9238_RS05740 or HMPREF9238_RS07560.
- ATP [cytosol] + Glycyl-L-glutamate [extracellular space] + H2O [cytosol] -> ADP [cytosol] + Glycyl-L-glutamate [cytosol] + H+ [cytosol] + phosphate [cytosol]. Glycyl-L-glutamate transport via ABC system, encoded by HMPREF9238_RS07555 or HMPREF9238_RS07550 or HMPREF9238_RS05740 or HMPREF9238_RS07560.
- Glycylleucine [extracellular space] + H+ [extracellular space] -> Glycylleucine [cytosol] + H+ [cytosol]. Transport of Glycylleucine by the Apical Pept1 Amino Acid Transporters, encoded by HMPREF9238_RS07555 or HMPREF9238_RS07550 or HMPREF9238_RS05740 or HMPREF9238_RS07560.
- ATP [cytosol] + Glycyl-L-methionine [extracellular space] + H2O [cytosol] -> ADP [cytosol] + Glycyl-L-methionine [cytosol] + H+ [cytosol] + phosphate [cytosol]. Glycyl-L-methionine transport via ABC system, encoded by HMPREF9238_RS07555 or HMPREF9238_RS07550 or HMPREF9238_RS05740 or HMPREF9238_RS07560.
- ATP [cytosol] + Glycylphenylalanine [extracellular space] + H2O [cytosol] -> ADP [cytosol] + Glycylphenylalanine [cytosol] + H+ [cytosol] + phosphate [cytosol]. Glycyl-L-phenylalanine transport via ABC system, encoded by HMPREF9238_RS07555 or HMPREF9238_RS07550 or HMPREF9238_RS05740 or HMPREF9238_RS07560.
- ATP [cytosol] + Glycylproline [extracellular space] + H2O [cytosol] -> ADP [cytosol] + Glycylproline [cytosol] + H+ [cytosol] + phosphate [cytosol]. Glycyl-L-proline transport via ABC system, encoded by HMPREF9238_RS07555 or HMPREF9238_RS07550 or HMPREF9238_RS05740 or HMPREF9238_RS07560.
- ATP [cytosol] + Glycyl-L-tyrosine [extracellular space] + H2O [cytosol] -> ADP [cytosol] + Glycyl-L-tyrosine [cytosol] + H+ [cytosol] + phosphate [cytosol]. Glycyl-L-tyrosine transport via ABC system, encoded by HMPREF9238_RS07555 or HMPREF9238_RS07550 or HMPREF9238_RS05740 or HMPREF9238_RS07560.
- H2O [extracellular space] <-> H2O [cytosol]. H2O Transport via Diffusion, no gene assigned.
- ATP [cytosol] + H2O [cytosol] + Protoheme [extracellular space] -> ADP [cytosol] + H+ [cytosol] + Protoheme [cytosol] + phosphate [cytosol]. Heme transport via ABC system (EC 3.6.3.41), no gene assigned.
- ATP [cytosol] + H2O [cytosol] + Hg2+ [cytosol] -> ADP [cytosol] + H+ [cytosol] + Hg2+ [extracellular space] + phosphate [cytosol]. Mercury (Hg+2) ABC transporter, encoded by HMPREF9238_RS00770 or HMPREF9238_RS00665 or HMPREF9238_RS05115.
- H+ [extracellular space] + L-histidine [extracellular space] <-> H+ [cytosol] + L-histidine [cytosol]. L-histidine reversible transport via proton symport, no gene assigned.
- Hypoxanthine [extracellular space] <-> Hypoxanthine [cytosol]. Hypoxanthine Transport, encoded by HMPREF9238_RS06960.
- H+ [extracellular space] + L-isoleucine [extracellular space] <-> H+ [cytosol] + L-isoleucine [cytosol]. L-isoleucine reversible transport via proton symport, encoded by HMPREF9238_RS05160.
- H+ [extracellular space] + myo-inositol [extracellular space] <-> H+ [cytosol] + myo-inositol [cytosol]. Transport of Inositol via Proton Symport (EC 2.6.1.42), encoded by HMPREF9238_RS06750.
- H+ [extracellular space] + Lactulose [extracellular space] <-> H+ [cytosol] + Lactulose [cytosol]. Lactulose transport via proton symport, no gene assigned.
- H+ [extracellular space] + L-leucine [extracellular space] <-> H+ [cytosol] + L-leucine [cytosol]. L-leucine reversible transport via proton symport, encoded by HMPREF9238_RS05160.
- H+ [extracellular space] + L-lysine [extracellular space] <-> H+ [cytosol] + L-lysine [cytosol]. L-lysine reversible transport via proton symport, encoded by HMPREF9238_RS05260.
- H+ [extracellular space] + L-lactate [extracellular space] <-> H+ [cytosol] + L-lactate [cytosol]. L-Lactate Reversible Transport via Proton Symport, encoded by HMPREF9238_RS01460.
- ATP [cytosol] + H2O [cytosol] + Maltohexaose [extracellular space] -> ADP [cytosol] + H+ [cytosol] + Maltohexaose [cytosol] + phosphate [cytosol]. maltohexaose transport via ABC system, encoded by (HMPREF9238_RS06690 or HMPREF9238_RS06355) or (HMPREF9238_RS06360 or HMPREF9238_RS06695) or HMPREF9238_RS06660 or (HMPREF9238_RS06685 or HMPREF9238_RS06350).
- ATP [cytosol] + H2O [cytosol] + maltotriose [extracellular space] -> ADP [cytosol] + H+ [cytosol] + maltotriose [cytosol] + phosphate [cytosol]. Maltotriose transport via ABC system (EC 3.6.3), encoded by (HMPREF9238_RS06695 or HMPREF9238_RS06360) and HMPREF9238_RS06660 and (HMPREF9238_RS06350 or HMPREF9238_RS06685) and (HMPREF9238_RS06690 or HMPREF9238_RS06355).
- ATP [cytosol] + H2O [cytosol] + Maltose [extracellular space] -> ADP [cytosol] + H+ [cytosol] + Maltose [cytosol] + phosphate [cytosol]. maltose transport via ABC system (EC 3.6.3.19), encoded by HMPREF9238_RS06660 or ((HMPREF9238_RS06685 or HMPREF9238_RS06350) and (HMPREF9238_RS06360 or HMPREF9238_RS06695) and (HMPREF9238_RS06355 or HMPREF9238_RS06690)).
- Maltose [extracellular space] + Phosphoenolpyruvate [cytosol] -> Maltose 6-phosphate [cytosol] + Pyruvate [cytosol]. maltose transport via PEP:Pyr PTS, encoded by HMPREF9238_RS06420 and unknown genes.
- ATP [cytosol] + H2O [cytosol] + mannotriose (beta-1,4) [extracellular space] -> ADP [cytosol] + H+ [cytosol] + mannotriose (beta-1,4) [cytosol] + phosphate [cytosol]. mannotriose transport via ABC transporter, no gene assigned.
- D-Mannose [extracellular space] + Phosphoenolpyruvate [cytosol] -> D-Mannose 6-phosphate [cytosol] + Pyruvate [cytosol]. D-mannose transport via PEP:Pyr PTS, encoded by unknown genes and HMPREF9238_RS06420 and unknown gene.
- ATP [cytosol] + H2O [cytosol] + L-methionyl-L-alanine [extracellular space] -> ADP [cytosol] + H+ [cytosol] + L-methionyl-L-alanine [cytosol] + phosphate [cytosol]. L-methionyl-L-alanine transport via ABC system, encoded by HMPREF9238_RS07555 or HMPREF9238_RS07550 or HMPREF9238_RS05740 or HMPREF9238_RS07560.
- ATP [cytosol] + H2O [cytosol] + D-Methionine [extracellular space] -> ADP [cytosol] + H+ [cytosol] + D-Methionine [cytosol] + phosphate [cytosol]. D-methionine transport via ABC system, encoded by HMPREF9238_RS06065 and unknown gene and HMPREF9238_RS06060.
- ATP [cytosol] + H2O [cytosol] + L-Methionine Sulfoxide [extracellular space] -> ADP [cytosol] + H+ [cytosol] + L-Methionine Sulfoxide [cytosol] + phosphate [cytosol]. L-methionine S-oxide transport via ABC system, encoded by HMPREF9238_RS06060 and HMPREF9238_RS06065 and unknown gene.
- ATP [cytosol] + H2O [cytosol] + L-methionine-R-sulfoxide [extracellular space] -> ADP [cytosol] + H+ [cytosol] + L-methionine-R-sulfoxide [cytosol] + phosphate [cytosol]. L-methionine R-oxide transport via ABC system, encoded by HMPREF9238_RS06065 and unknown gene and HMPREF9238_RS06060.
- ATP [cytosol] + H2O [cytosol] + L-methionine [extracellular space] -> ADP [cytosol] + H+ [cytosol] + L-methionine [cytosol] + phosphate [cytosol]. L-methionine transport via ABC system, encoded by unknown gene and HMPREF9238_RS06065 and HMPREF9238_RS06060.
- ATP [cytosol] + H2O [cytosol] + magnesium [extracellular space] -> ADP [cytosol] + H+ [cytosol] + magnesium [cytosol] + phosphate [cytosol]. magnesium transport via ABC system (EC 3.6.3.2), no gene assigned.
- Menaquinone 7 [extracellular space] -> Menaquinone 7 [cytosol]. Menaquinone secretion (menaquinone 7), no gene assigned.
- D-Mannitol [extracellular space] + Phosphoenolpyruvate [cytosol] -> D-Mannitol 1-phosphate [cytosol] + Pyruvate [cytosol]. mannitol transport via PEP:Pyr PTS, encoded by unknown genes and HMPREF9238_RS06420 and unknown genes.
- ATP [cytosol] + H2O [cytosol] + Mn2+ [extracellular space] -> ADP [cytosol] + H+ [cytosol] + Mn2+ [cytosol] + phosphate [cytosol]. manganese transport via ABC system (EC 3.6.3.35), encoded by HMPREF9238_RS02000 and HMPREF9238_RS02005 and unknown gene and HMPREF9238_RS01995.
- H+ [extracellular space] + Mn2+ [extracellular space] -> H+ [cytosol] + Mn2+ [cytosol]. manganese transport in via proton symport, encoded by HMPREF9238_RS04490.
- H+ [cytosol] + Nicotinate [cytosol] <-> H+ [extracellular space] + Nicotinate [extracellular space]. Nicotinic acid transport by proton symport reversible, no gene assigned.
- H+ [extracellular space] + Sodium [cytosol] <-> H+ [cytosol] + Sodium [extracellular space]. Sodium Proton Antiporter (H:Na Is 1:1), encoded by HMPREF9238_RS07360.
- Ammonium [extracellular space] <-> Ammonium [cytosol]. Transport of Ammonium ion (EC 3.2.1.18), no gene assigned.
- H+ [extracellular space] + Nitrite [extracellular space] <-> H+ [cytosol] + Nitrite [cytosol]. nitrite transport in via proton symport, reversible, encoded by HMPREF9238_RS03150.
- H+ [extracellular space] + Nitrate [extracellular space] -> H+ [cytosol] + Nitrate [cytosol]. nitrate transport in via proton symport, encoded by HMPREF9238_RS03150.
- O2 [extracellular space] -> O2 [cytosol]. O2 transport in via diffusion, no gene assigned.
- H+ [extracellular space] + octadecanoate (n-C18:0) [extracellular space] -> H+ [cytosol] + octadecanoate (n-C18:0) [cytosol]. Octadecanoate transport via proton symport, no gene assigned.
- ATP [cytosol] + H2O [cytosol] + Lead [cytosol] -> ADP [cytosol] + H+ [cytosol] + Lead [extracellular space] + phosphate [cytosol]. Lead (Pb+2) ABC transporter, encoded by HMPREF9238_RS00665 or HMPREF9238_RS00770 or HMPREF9238_RS05115.
- H+ [extracellular space] + L-phenylalanine [extracellular space] <-> H+ [cytosol] + L-phenylalanine [cytosol]. L-phenylalanine reversible transport via proton symport, no gene assigned.
- ATP [cytosol] + H2O [cytosol] + phosphate [extracellular space] -> ADP [cytosol] + H+ [cytosol] + 2 phosphate [cytosol]. phosphate transport via ABC system (EC 3.6.3.27), encoded by HMPREF9238_RS04465 and HMPREF9238_RS04480 and HMPREF9238_RS04470 and HMPREF9238_RS04475.
- H+ [extracellular space] + phosphate [extracellular space] <-> H+ [cytosol] + phosphate [cytosol]. Transport of Orthophosphate (EC 3.2.1.18), encoded by HMPREF9238_RS04455.
- H+ [cytosol] + Diphosphate [cytosol] -> H+ [extracellular space] + Diphosphate [extracellular space]. Diphosphate export via proton symport, encoded by HMPREF9238_RS04455.
- ATP [cytosol] + H2O [cytosol] + L-proline [extracellular space] -> ADP [cytosol] + H+ [cytosol] + phosphate [cytosol] + L-proline [cytosol]. L-proline transport via ABC system, encoded by HMPREF9238_RS04510 or HMPREF9238_RS04495.
- Sodium [extracellular space] + L-proline [extracellular space] <-> Sodium [cytosol] + L-proline [cytosol]. proline transporter, encoded by HMPREF9238_RS06330.
- H+ [extracellular space] + Riboflavin [extracellular space] <-> H+ [cytosol] + Riboflavin [cytosol]. riboflavin transport in via proton symport reversible, no gene assigned.
- Phosphoenolpyruvate [cytosol] + Salicin [extracellular space] -> Pyruvate [cytosol] + Salicin 6-phosphate [cytosol]. salicin transport via PEP:Pyr PTS, encoded by HMPREF9238_RS06420 and unknown genes.
- Phosphoenolpyruvate [cytosol] + D-glucitol [extracellular space] -> Pyruvate [cytosol] + D-Sorbitol 6-phosphate [cytosol]. D sorbitol transport via PEPPyr PTS, encoded by HMPREF9238_RS06420 and unknown genes.
- H+ [extracellular space] + L-serine [extracellular space] <-> H+ [cytosol] + L-serine [cytosol]. L-serine reversible transport via proton symport, no gene assigned.
- ATP [cytosol] + H2O [cytosol] + Siroheme [extracellular space] -> ADP [cytosol] + H+ [cytosol] + phosphate [cytosol] + Siroheme [cytosol]. Siroheme transport via ABC system, no gene assigned.
- H+ [extracellular space] + sulfate [extracellular space] <-> H+ [cytosol] + sulfate [cytosol]. sulfate transport in via proton symport, encoded by HMPREF9238_RS04685.
- ATP [cytosol] + H2O [cytosol] + Spermidine [extracellular space] -> ADP [cytosol] + H+ [cytosol] + phosphate [cytosol] + Spermidine [cytosol]. spermidine transport via ABC system (EC 3.6.3.31), no gene assigned.
- H+ [extracellular space] + Succinate [extracellular space] <-> H+ [cytosol] + Succinate [cytosol]. succinate transport via proton symport, no gene assigned.
- Phosphoenolpyruvate [cytosol] + Sucrose [extracellular space] -> Pyruvate [cytosol] + Sucrose 6-phosphate [cytosol]. sucrose transport via PEP:Pyr PTS (EC 2.7.1.69), encoded by unknown genes and HMPREF9238_RS06420 and unknown gene.
- H+ [extracellular space] + Thymidine [extracellular space] <-> H+ [cytosol] + Thymidine [cytosol]. Thymidine Transport in via Proton Symport Reversible, no gene assigned.
- ATP [cytosol] + H2O [cytosol] + Thiamin [extracellular space] -> ADP [cytosol] + H+ [cytosol] + phosphate [cytosol] + Thiamin [cytosol]. thiamine transport via ABC system, encoded by HMPREF9238_RS06445 and HMPREF9238_RS06435 and HMPREF9238_RS06440.
- Phosphoenolpyruvate [cytosol] + Trehalose [extracellular space] -> Pyruvate [cytosol] + alpha,alpha-Trehalose 6-phosphate [cytosol]. trehalose transport via PEP:Pyr PTS (EC 2.7.1.69), encoded by unknown genes and HMPREF9238_RS06420 and unknown gene.
- H+ [extracellular space] + L-tryptophan [extracellular space] <-> H+ [cytosol] + L-tryptophan [cytosol]. L-tryptophan reversible transport via proton symport, no gene assigned.
- H+ [extracellular space] + L-tyrosine [extracellular space] <-> H+ [cytosol] + L-tyrosine [cytosol]. L-tyrosine reversible transport via proton symport, no gene assigned.
- H+ [extracellular space] + L-valine [extracellular space] <-> H+ [cytosol] + L-valine [cytosol]. L-valine reversible transport via proton symport, encoded by HMPREF9238_RS05160.
- aldehydo-D-xylose [extracellular space] <-> aldehydo-D-xylose [cytosol]. D-Xylose Reversible Transport, encoded by HMPREF9238_RS08345.
- Chloride [extracellular space] <-> Chloride [cytosol]. Major Facilitator(MFS) TCDB:2.A.1.14.6, no gene assigned.
- ATP [cytosol] + Cu2+ [extracellular space] + H2O [cytosol] -> ADP [cytosol] + Cu2+ [cytosol] + H+ [cytosol] + phosphate [cytosol]. Copper transport via ABC system (EC 3.6.3.4), encoded by HMPREF9238_RS00665 or HMPREF9238_RS00770 or HMPREF9238_RS05115.
- ATP [cytosol] + Cu2+ [cytosol] + H2O [cytosol] -> ADP [cytosol] + Cu2+ [extracellular space] + H+ [cytosol] + phosphate [cytosol]. Copper export via ATPase (EC 3.6.3, 3.6.3.4), encoded by HMPREF9238_RS00665 or HMPREF9238_RS00770 or HMPREF9238_RS05115.
- ATP [cytosol] + H2O [cytosol] + D-ribose [cytosol] -> ADP [cytosol] + H+ [cytosol] + phosphate [cytosol] + D-ribose [extracellular space]. D-ribose transport out via ABC system, encoded by HMPREF9238_RS03425 and unknown genes.
- ATP [cytosol] + H2O [cytosol] + D-ribose [extracellular space] -> ADP [cytosol] + H+ [cytosol] + phosphate [cytosol] + D-ribose [cytosol]. D-ribose transport via ABC system (EC 3.6.3.17), encoded by unknown genes and HMPREF9238_RS03425 and unknown gene.

Genes: HMPREF9238_RS06420, HMPREF9238_RS04845, HMPREF9238_RS07555, HMPREF9238_RS07550, HMPREF9238_RS05740, HMPREF9238_RS07560, HMPREF9238_RS05115, HMPREF9238_RS00770, HMPREF9238_RS00665, HMPREF9238_RS07880, HMPREF9238_RS03170, HMPREF9238_RS01990, HMPREF9238_RS03425, HMPREF9238_RS04400, HMPREF9238_RS04200, HMPREF9238_RS04510, HMPREF9238_RS04495, HMPREF9238_RS04500, HMPREF9238_RS00745, HMPREF9238_RS06960, HMPREF9238_RS05160, HMPREF9238_RS06750, HMPREF9238_RS04270, HMPREF9238_RS06860, HMPREF9238_RS06865, HMPREF9238_RS00655, HMPREF9238_RS04275, HMPREF9238_RS00650, HMPREF9238_RS05260, HMPREF9238_RS01460, HMPREF9238_RS06690, HMPREF9238_RS06355, HMPREF9238_RS06360, HMPREF9238_RS06695, HMPREF9238_RS06660, HMPREF9238_RS06685, HMPREF9238_RS06350, HMPREF9238_RS06065, HMPREF9238_RS06060, HMPREF9238_RS02000, HMPREF9238_RS02005, HMPREF9238_RS01995, HMPREF9238_RS04490, HMPREF9238_RS07360, HMPREF9238_RS03150, HMPREF9238_RS04465, HMPREF9238_RS04480, HMPREF9238_RS04470, HMPREF9238_RS04475, HMPREF9238_RS04455, HMPREF9238_RS06330, HMPREF9238_RS04685, HMPREF9238_RS06445, HMPREF9238_RS06435, HMPREF9238_RS06440, HMPREF9238_RS08345, HMPREF9238_RS01855, HMPREF9238_RS01845, HMPREF9238_RS07765